Predicted complex ARIH2-ASB1-ASB13-ASB3 and others
Organism: Homo sapiens
Complex Portal accession: CPX-17322

Components:
- SOCS2 (Suppressor of cytokine signaling 2, UniProt O14508)
- SOCS7 (Suppressor of cytokine signaling 7, UniProt O14512)
- SOCS6 (Suppressor of cytokine signaling 6, UniProt O14544)
- SOCS5 (Suppressor of cytokine signaling 5, UniProt O75159)
- ARIH2 (E3 ubiquitin-protein ligase ARIH2, UniProt O95376)
- RAB40AL (Ras-related protein Rab-40A-like, UniProt P0C0E4)
- RAB40B (Ras-related protein Rab-40B, UniProt Q12829)
- LRRC41 (Leucine-rich repeat-containing protein 41, UniProt Q15345)
- ELOC (Elongin-C, UniProt Q15369)
- ELOB (Elongin-B, UniProt Q15370)
- TNNI3K (Serine/threonine-protein kinase TNNI3K, UniProt Q59H18)
- LRRC28 (Leucine-rich repeat-containing protein 28, UniProt Q86X40)
- SOCS4 (Suppressor of cytokine signaling 4, UniProt Q8WXH5)
- RAB40A (Ras-related protein Rab-40A, UniProt Q8WXH6)
- ASB13 (Ankyrin repeat and SOCS box protein 13, UniProt Q8WXK3)
- CUL5 (Cullin-5, UniProt Q93034)
- PCMTD1 (Protein-L-isoaspartate O-methyltransferase domain-containing protein 1, UniProt Q96MG8)
- RAB40C (Ras-related protein Rab-40C, UniProt Q96S21)
- SPSB2 (SPRY domain-containing SOCS box protein 2, UniProt Q99619)
- ISCA1 (Iron-sulfur cluster assembly 1 homolog, mitochondrial, UniProt Q9BUE6)
- ASB8 (Ankyrin repeat and SOCS box protein 8, UniProt Q9H765)
- TULP4 (Tubby-related protein 4, UniProt Q9NRJ4)
- CISH (Cytokine-inducible SH2-containing protein, UniProt Q9NSE2)
- PCMTD2 (Protein-L-isoaspartate O-methyltransferase domain-containing protein 2, UniProt Q9NV79)
- WSB2 (WD repeat and SOCS box-containing protein 2, UniProt Q9NYS7)
- RNF7 (RING-box protein 2, UniProt Q9UBF6)
- ASB3 (Ankyrin repeat and SOCS box protein 3, UniProt Q9Y575)
- ASB1 (Ankyrin repeat and SOCS box protein 1, UniProt Q9Y576)
- WSB1 (WD repeat and SOCS box-containing protein 1, UniProt Q9Y6I7)

hu.MAP: huMAP3_13601.1
Evidence: machine learning method evidence used in automatic assertion (ECO:0008004)